One subsystem of AGORA2 Raoultella ornithinolytica 10 5246, a genome-scale metabolic model of Raoultella ornithinolytica 10 5246, version 2.01: 12 reactions and 26 genes.

reaction | equation | compartment | EC | gene rule | PMID
Alanine glyoxylate aminotransferase (irreversible) | L-alanine + glyoxylate -> Glycine + Pyruvate | cytosol | 2.6.1.44 | HMPREF9690_RS17715 and HMPREF9690_RS17715 | -
ala-L[c]:3-oxopropanoate aminotransferase | 2-methyl-3-oxopropanoate + L-alanine <-> (S)-3-aminoisobutyric acid + Pyruvate | cytosol | 2.6.1.18 | HMPREF9690_RS05595 | -
Alanine Racemase | L-alanine <-> D-alanine | cytosol | 5.1.1.1 | 883121.3.80.peg or 883121.3.2923.peg | -
D-alanine--D-alanine ligase (EC 6.3.2.4) | 2 D-alanine + ATP -> ADP + D-Alanyl-D-alanine + H+ + phosphate | cytosol | 6.3.2.4 | - | -
D-Amino acid dehydrogenase | D-alanine + FAD + H2O -> FADH2 + Ammonium + Pyruvate | cytosol | 1.4.99.1 | HMPREF9690_RS11860 or HMPREF9690_RS12655 | -
Argininosuccinate Lyase | N(omega)-(L-Arginino)succinate <-> L-arginine + Fumarate | cytosol | 4.3.2.1 | 883121.3.1813_25.peg or 883121.3.5052_26.peg | -
Argininosuccinate Synthase | L-aspartate + ATP + L-citrulline -> AMP + N(omega)-(L-Arginino)succinate + H+ + Diphosphate | cytosol | 6.3.4.5 | 883121.3.4365_23.peg | -
Asparagine Synthase (Glutamine-Hydrolysing) | L-aspartate + ATP + L-glutamine + H2O -> AMP + L-asparagine + L-glutamate + H+ + Diphosphate | cytosol | 6.3.5.4 | 883121.3.1299_11.peg | -
L-Asparagine Amidohydrolase / Cyanoamino Acid Metabolism / Nitrogen Metabolism Ec:3.5.1.1 Ec:3.5.1.38 | L-asparagine + H2O -> L-aspartate + Ammonium | cytosol | 3.5.1.38 | 883121.3.1874_15.peg or 883121.3.2826_15.peg | -
asparagine synthetase | L-aspartate + ATP + Ammonium -> AMP + L-asparagine + H+ + Diphosphate | cytosol | 6.3.1.1 | 883121.3.4951.peg | -
L-aspartase | L-aspartate -> Fumarate + Ammonium | cytosol | 4.3.1.1 | HMPREF9690_RS24585 | -
Aspartate Transaminase | 2-Oxoglutarate + L-aspartate <-> L-glutamate + Oxaloacetate | cytosol | 2.6.1.1 | 883121.3.1016.peg or 883121.3.1085.peg or 883121.3.1183.peg or 883121.3.1567.peg or 883121.3.2086.peg or 883121.3.2113.peg or 883121.3.2285.peg or 883121.3.2411.peg or 883121.3.3815.peg or 883121.3.4212.peg or 883121.3.469.peg or 883121.3.999.peg | -

Subsystem: Alanine and aspartate metabolism